Organism: Xanthomonas campestris pv. campestris str. ATCC 33913. Proteins placed by automatic annotation (unreviewed entries).

Sub-pathway: D-ribulose 5-phosphate from D-glucose 6-phosphate (oxidative stage)
Step 1 of 3: glucose-6-phosphate dehydrogenase (NADP(+)) (EC 1.1.1.49); glucose-6-phosphate dehydrogenase [NAD(P)(+)] (EC 1.1.1.363). Genes: zwf (XCC3993, Q8P3S6), zwf (XCC2136, Q8P8U8)
  D-glucose 6-phosphate + NADP(+) = 6-phospho-D-glucono-1,5-lactone + NADPH + H(+) [RHEA:15841]
Step 2 of 3: 6-phosphogluconolactonase (EC 3.1.1.31). Genes: pgl (XCC2138, Q8P8U6)
  6-phospho-D-glucono-1,5-lactone + H2O = 6-phospho-D-gluconate + H(+) [RHEA:12556]

Not placed at a step:
Other members. Genes: gndA (XCC3439, Q8P5A2)

Pathway: pentose phosphate pathway (carbohydrate degradation) in Xanthomonas campestris pv. campestris str. ATCC 33913.
